Organism: Zostera marina
Source: MapMan bin assignment (PLAZA 5.0)

TRNA deaminase (1):
Zosma06g19960

TAD2-TAD3 tRNA deaminase complex (2):
Zosma03g05930, Zosma04g18100

MapMan bin: RNA processing > RNA modification > adenosine deamination
Identifier: 16.5.1
Parent bin: RNA processing > RNA modification
Child terms with annotated genes: RNA processing > RNA modification > adenosine deamination > tRNA adenosine deaminase (TAD1) (1); RNA processing > RNA modification > adenosine deamination > TAD2-TAD3 tRNA adenosine deaminase complex (2)
